Carbohydrate-active enzymes of one genome, by CAZy family (locus or protein name [GenBank protein]).
Glycoside Hydrolases (GH) in 15 proteins; GlycosylTransferases (GT) in 22 proteins; Carbohydrate Esterases (CE) in 2 proteins; Carbohydrate-Binding Modules (CBM) in 6 proteins

GH1 (2): AS858_11300 [AMO15657.1]; AS858_07055 [AMO14841.1]
GH13 (2): AS858_12315 [AMO15851.1]; AS858_03260 [AMO14151.1]
GH32 (1): AS858_06180 [AMO14684.1]
GH73 (5): AS858_04630 [AMO14419.1]; AS858_00440 [AMO13602.1]; AS858_07675 [AMO14961.1]; AS858_09560 [AMO15324.1]; AS858_13240 [AMO16011.1]
GH170 (1): AS858_10925 [AMO15584.1]
GHnc (4): AS858_09130 [AMO15243.1]; AS858_05810 [AMO14611.1]; AS858_02910 [AMO14085.1]; AS858_06510 [AMO14743.1]
GT2 (5): AS858_13400 [AMO16043.1]; AS858_13740 [AMO16110.1]; AS858_09100 [AMO15237.1]; AS858_09670 [AMO15346.1]; AS858_11260 [AMO15649.1]
GT4 (8): AS858_12900 [AMO15945.1]; AS858_00350 [AMO13584.1]; AS858_02665 [AMO14037.1]; AS858_10775 [AMO15555.1]; AS858_10760 [AMO15552.1]; AS858_10605 [AMO15524.1]; AS858_09580 [AMO15328.1]; AS858_12895 [AMO15944.1]
GT8 (1): AS858_09575 [AMO15327.1]
GT26 (1): AS858_13380 [AMO16039.1]
GT28 (2): AS858_00240 [AMO13565.1]; AS858_02450 [AMO13995.1]
GT51 (3): AS858_04385 [AMO14371.1]; AS858_05370 [AMO14524.1]; AS858_02625 [AMO14029.1]
GT119 (2): AS858_00755 [AMO13665.1]; AS858_06440 [AMO14730.1]
CE4 (1): AS858_09680 [AMO15348.1]
CE9 (1): AS858_13725 [AMO16107.1]
CBM50 (4): AS858_14025 [AMO16164.1]; AS858_02795 [AMO14062.1]; AS858_10500 [AMO15503.1]; AS858_01480 [AMO13807.1]
CBM50+CBM50 (1): AS858_13530 [AMO16069.1]
CBM50+CBM50+CBM50 (1): AS858_12260 [AMO15841.1]

This is Staphylococcus aureus UTSW MRSA 55.